Organism: Rattus norvegicus (translated from human by orthology)
Evidence: text mining, prediction, high-throughput screens or automatic expansion of pathway diagrams; not curated as such by hand

Text-mined or predicted regulation:
- Transcription factors without a cited paper, each regulates transcription of [this gene product]: A6IHU9, E2f4, Ets1, Foxa1, Spi1 [PAZAR, DoRothEA confidence D]; Taf1 [ENCODE-proximal]

Target: Sltm
Identifier: A0A0G2K904